A KEGG organism pathway
Organism: Radiobacillus deserti (Prokaryotes > Bacteria > Bacilli > Radiobacillus)
Projected from a reference pathway through KEGG orthologs, so not all of it need apply to this organism.

## Reactions
* trans-3-Chloro-2-propene-1-ol => trans-3-Chloroallyl aldehyde. trans-3-Chloro-2-propene-1-ol + NAD+ <=> trans-3-Chloroallyl aldehyde + NADH + H+ (R05233, EC 1.1.1.1). Catalysed by S-(hydroxymethyl)glutathione dehydrogenase / alcohol dehydrogenase: FN924_05525.
* cis-3-Chloro-2-propene-1-ol => cis-3-Chloroallyl aldehyde. cis-3-Chloro-2-propene-1-ol + NAD+ <=> cis-3-Chloroallyl aldehyde + NADH + H+ (R05234, EC 1.1.1.1). Catalysed by S-(hydroxymethyl)glutathione dehydrogenase / alcohol dehydrogenase: FN924_05525.

This pathway is Chloroalkane and chloroalkene degradation - Radiobacillus deserti.
KEGG pathway aqt00625
Class: Metabolism > Xenobiotics biodegradation and metabolism
